UDP-alpha-D-xylose biosynthesis in Oxyruncus cristatus

Class: Nucleotide-sugar biosynthesis. Proteins placed by automatic annotation (unreviewed entries).

Sub-pathway: UDP-alpha-D-xylose from UDP-alpha-D-glucuronate
Step 1 of 1: UDP-glucuronate decarboxylase (EC 4.1.1.35). Genes: Uxs1 (OXYCRI_R14451, A0A7L0ZW95)
  UDP-alpha-D-glucuronate + H(+) = UDP-alpha-D-xylose + CO2 [RHEA:23916]
